Exchange and demand reactions in Jiangella muralis DSM 45357
Subsystem of EMBL GEMs Jiangella muralis DSM 45357, a genome-scale metabolic model of Jiangella muralis DSM 45357. It holds 151 reactions.

Boundary reactions, extracellular space, both ways: (S)-Propane-1,2-diol; D-Glucose; H2O; H+; 2-Phosphoglycolate; 3 Hydroxyphenylacetic acid; 3-Methylbutanoic acid; 4-Hydroxybenzaldehyde; 4-Hydroxy-L-threonine; Chloride; L-Arabinose; L Arabinitol; Acetaldehyde; N-Acetyl-D-glucosamine; Choline; Phosphate; Acetyl-cystine-bimane; Ammonium; Adenine; Agmatine; D-Alanyl-D-alanine; D-Alanine; L-Glutamine; L-Threonine; L-Arginine; AMP; Cys-Gly; Maltose; N-Acetyl-D-glucosamine(anhydrous)N-Acetylmuramic acid; D Arabinose; Fe3+; L-Lysine; Ornithine; Potassium; L-Proline; Cellobiose; Bimane; Butanesulfonate; Benzyl alcohol; Benzoate; Calcium; Choline sulfate; Magnesium; Mn2+; Co2+; Zinc; Succinate; CMP; CO2; Carbon monoxide; Cytosine; Cu2+; O2; L-Glutamate; DAMP; Decanoate (n-C10:0); DCMP; Deoxycytidine; DGMP; DTMP; 1-deoxy-D-xylulose; Hexadecenoate (n-C16:1); Octadecenoate (n-C18:1); Ethanolamine; Ethanesulfonate; Fe2+; Enterochelin; Fe-enterobactin; Formamide; Folate; D-Fructose; L-Fucose; D-Galactose; L-Galactonate; D Galactarate; D-Galactarate; Galactitol; Reduced glutathione; D-Gluconate; D-Glucarate; D-Glucuronate; Beta-1,3/1,4-glucan (Barley, n=6, Glc beta1->3,4 Glc); Beta-1,3/1,4-glucan (Barley, n=4, Glc beta1->3,4 Glc); Glycerol 3-phosphate; D-Glyceraldehyde; Glycine betaine; Glycerol; GMP; Guanosine; Guanine; Hydrogen sulfide; 3-hydroxycinnamic acid; Hexanesulfonate; L-Histidine; 4-Hydroxyphenylacetate; 3-(3-hydroxy-phenyl)propionate; Hypoxanthine; Taurine; IMP; Myo-Inositol; Isethionic acid; Alpha L Arabinan; Lactose; L-Lactate; Laminaribiose; D-Malate; Maltoheptaose; Mannotetraose; Two linked disacharide pentapeptide murein units (uncrosslinked, middle of chain); Two disacharide linked murein units, pentapeptide crosslinked tetrapeptide (A2pm->D-ala) (middle of chain); Two disacharide linked murein units, pentapeptide corsslinked tripeptide (A2pm->A2pm) (middle of chain); Three linked disacharide pentapeptide murein units (uncrosslinked, middle of chain); Three disacharide linked murein units (pentapeptide crosslinked tetrapeptide (A2pm->D-ala) tetrapeptide corsslinked tetrapeptide (A2pm->D-ala)) (middle of chain); Melibiose; L-Methionine; Molybdate; Undecaprenyl-diphospho-N-acetylmuramoyl-(N-acetylglucosamine)-L-ala-D-glu-meso-2,6-diaminopimeloyl-D-ala-D-ala; Undecaprenyl diphosphate; Methanesulfonate; UMP; Undecaprenyl diphosphate galactose-rhamnose-mannose-abequose-acetyl; Octanoate (n-C8:0); Phthiocerol dimycocerosate A (Mtb); (R)-Pantothenate; Propionate (n-C3:0); L-Prolinylglycine; Sulfate; Urate; Raffinose; Spermidine; Urea; D-Ribose; L-Rhamnose; Salmochelin-S4; D-Sorbitol; Sulfur; Sucrose; L-tartrate; Trehalose; Thiosulfate; Uracil; Xanthosine 5'-phosphate; Xylan (4 backbone units, 1 glcur side chain); Xylotriose; D-Xylose; Xylobiose.

Boundary reactions, cytosol, leaves the system: 4-Hydroxy-benzyl alcohol; Aminoacetaldehyde; Bis-molybdopterin guanine dinucleotide; Heme O; Siroheme.